CDP-diacylglycerol biosynthesis in Micromonospora chersina

Class: Phospholipid metabolism. Proteins placed by automatic annotation (unreviewed entries).

Sub-pathway: CDP-diacylglycerol from sn-glycerol 3-phosphate
Step 3 of 3: phosphatidate cytidylyltransferase (EC 2.7.7.41). Genes: GA0070603_2590 (A0A1C6UWQ1)
  a 1,2-diacyl-sn-glycero-3-phosphate + CTP + H(+) = a CDP-1,2-diacyl-sn-glycerol + diphosphate [RHEA:16229]
